UDP-alpha-D-xylose biosynthesis in Hymenobacter rigui

Class: Nucleotide-sugar biosynthesis. Proteins placed by automatic annotation (unreviewed entries).

Other members. Genes: EI291_11835 (A0A428KPK9)
